Translation factors in Rathayibacter toxicus 70137

Genome GCF_000875675.1 (Actinomycetota); 9 of 21 orthologous groups present.

- TufA, Translation elongation factor EF-Tu, a GTPase (COG0050): TI83_RS02675 (WP_027692588.1, 397 aa)
- Pth, Peptidyl-tRNA hydrolase (COG0193; EC 3.1.1.29): TI83_RS03720 (WP_027692417.1, 194 aa)
  an N-acyl-L-alpha-aminoacyl-tRNA + H2O = an N-acyl-L-amino acid + a tRNA + H(+)
- PrfA, Protein chain release factor RF1 (COG0216): TI83_RS08020 (WP_027691620.1, 360 aa)
- Efp, Translation elongation factor P (EF-P)/translation initiation factor 5A (eIF-5A) (COG0231): TI83_RS07100 (WP_027691484.1, 186 aa)
- Tsf, Translation elongation factor EF-Ts (COG0264): TI83_RS05695 (WP_027691248.1, 275 aa)
- InfC, Translation initiation factor IF-3 (COG0290): TI83_RS04575 (WP_081656800.1, 199 aa)
- FusA, Translation elongation factor EF-G, a GTPase (COG0480): TI83_RS02670 (WP_027692589.1, 704 aa)
- InfB, Translation initiation factor IF-2, a GTPase (COG0532): TI83_RS07815 (WP_042734189.1, 955 aa)
- PrfB, Protein chain release factor PrfB (COG1186): TI83_RS04040 (WP_042733945.1, 366 aa)
Not found in this genome: SUI1 (COG0023), InfA (COG0361), SUI2 (COG1093), GCD2 (COG1184), eRF1 (COG1503), GCD7 (COG1601), TIF6 (COG1976), EFB1 (COG2092), SelB (COG3276), PrfC (COG4108), TEF1 (COG5256), GCD11 (COG5257)
